7,8-dihydroneopterin triphosphate biosynthesis in Flexibacter flexilis DSM 6793

Class: Cofactor biosynthesis. Proteins placed by automatic annotation (unreviewed entries).

Sub-pathway: 7,8-dihydroneopterin triphosphate from GTP
Step 1 of 1: GTP cyclohydrolase I (EC 3.5.4.16). Genes: folE (SAMN05421780_1163, A0A1I1NK05)
  GTP + H2O = 7,8-dihydroneopterin 3'-triphosphate + formate + H(+) [RHEA:17473]
